Organism: Caulobacter henricii. Proteins placed by automatic annotation (unreviewed entries).

Sub-pathway: L-tryptophan from chorismate
Step 1 of 5: anthranilate synthase (EC 4.1.3.27). Genes: trpE (AQ619_08960, A0A0P0NZ52)
  chorismate + L-glutamine = anthranilate + pyruvate + L-glutamate + H(+) [RHEA:21732]
Step 2 of 5: anthranilate phosphoribosyltransferase (EC 2.4.2.18). Genes: trpD (AQ619_08975, A0A0P0NZC0)
  N-(5-phospho-beta-D-ribosyl)anthranilate + diphosphate = 5-phospho-alpha-D-ribose 1-diphosphate + anthranilate [RHEA:11768]
Step 3 of 5: phosphoribosylanthranilate isomerase (EC 5.3.1.24). Genes: trpF (AQ619_00520, A0A0P0NWN3)
  N-(5-phospho-beta-D-ribosyl)anthranilate = 1-(2-carboxyphenylamino)-1-deoxy-D-ribulose 5-phosphate [RHEA:21540]
Step 4 of 5: indole-3-glycerol-phosphate synthase (EC 4.1.1.48). Genes: trpC (AQ619_08980, A0A0P0NZ68)
  1-(2-carboxyphenylamino)-1-deoxy-D-ribulose 5-phosphate + H(+) = (1S,2R)-1-C-(indol-3-yl)glycerol 3-phosphate + CO2 + H2O [RHEA:23476]
Step 5 of 5: tryptophan synthase (EC 4.2.1.20). Genes: trpA (AQ619_00530, A0A0N7JGZ6), trpB (AQ619_00525, A0A0P0NWN2)
  (1S,2R)-1-C-(indol-3-yl)glycerol 3-phosphate + L-serine = D-glyceraldehyde 3-phosphate + L-tryptophan + H2O [RHEA:10532]

Pathway: L-tryptophan biosynthesis (amino-acid biosynthesis) in Caulobacter henricii.
